Organism: Allium sativum
Source: MapMan bin assignment (PLAZA 5.0)

Genes assigned to this bin (1):
- Asa5G02593

MapMan bin: RNA processing > pre-mRNA splicing > spliceosome-associated non-snRNP MOS4-associated complex (MAC) > associated components > component SYF1/MAC9
Identifier: 16.2.5.2.5
Parent bin: RNA processing > pre-mRNA splicing > spliceosome-associated non-snRNP MOS4-associated complex (MAC) > associated components
